Chorismate biosynthesis in Micromonospora pattaloongensis

Class: Metabolic intermediate biosynthesis. Proteins placed by automatic annotation (unreviewed entries).

Sub-pathway: chorismate from D-erythrose 4-phosphate and phosphoenolpyruvate
Step 1 of 7: 3-deoxy-7-phosphoheptulonate synthase (EC 2.5.1.54). Genes: SAMN05444365_10132 (A0A1H3FJ00), SAMN05444365_105145 (A0A1H3Q0J3)
  D-erythrose 4-phosphate + phosphoenolpyruvate + H2O = 7-phospho-2-dehydro-3-deoxy-D-arabino-heptonate + phosphate [RHEA:14717]
Step 2 of 7: 3-dehydroquinate synthase (EC 4.2.3.4). Genes: aroB (SAMN05444365_11052, A0A1H3S3S4)
  7-phospho-2-dehydro-3-deoxy-D-arabino-heptonate = 3-dehydroquinate + phosphate [RHEA:21968]
Step 3 of 7: 3-dehydroquinate dehydratase (EC 4.2.1.10). Genes: aroQ (SAMN05444365_11051, A0A1H3S5W2)
  3-dehydroquinate = 3-dehydroshikimate + H2O [RHEA:21096]
Step 5 of 7: shikimate kinase (EC 2.7.1.71). Genes: aroK (SAMN05444365_11054, A0A1H3S4P0)
  shikimate + ATP = 3-phosphoshikimate + ADP + H(+) [RHEA:13121]
Step 6 of 7: 3-phosphoshikimate 1-carboxyvinyltransferase (EC 2.5.1.19). Genes: aroA (SAMN05444365_101240, A0A1H3G1S9)
  3-phosphoshikimate + phosphoenolpyruvate = 5-O-(1-carboxyvinyl)-3-phosphoshikimate + phosphate [RHEA:21256]
Step 7 of 7: chorismate synthase (EC 4.2.3.5). Genes: aroC (SAMN05444365_11055, A0A1H3S451)
  5-O-(1-carboxyvinyl)-3-phosphoshikimate = chorismate + phosphate [RHEA:21020]
